Fatty acid activation in Sphingopyxis macrogoltabida 203
Subsystem of EMBL GEMs Sphingopyxis macrogoltabida 203, a genome-scale metabolic model of Sphingopyxis macrogoltabida 203. It holds 5 reactions and 8 genes.
The model file names no subsystems; reactions are grouped by the subsystem or pathway that their identifiers have in BiGG, VMH, KEGG or MetaCyc, so a group may be only a fragment of its pathway.

1. Fatty acid  CoA ligase  hexadecanoate, EC 6.2.1.3
   ATP + CoA + Hexadecanoate (n-C16:0) → AMP + Palmitoyl-CoA (n-C16:0CoA) + Diphosphate  (cytosol)
   Genes: WP_054724931.1 or WP_054726849.1 or WP_054728824.1 or WP_054731011.1 or WP_054731331.1 or WP_054731480.1 or WP_054731673.1 or WP_082396213.1

2. Fatty acid  CoA ligase  hexadecenoate
   ATP + CoA + Hexadecenoate (n-C16:1) → AMP + Hexadecenoyl-CoA (n-C16:1CoA) + Diphosphate  (cytosol)
   Genes: WP_054726849.1 or WP_054728824.1 or WP_054731011.1 or WP_054731331.1

3. Fatty acid  CoA ligase  octadecanoate, EC 6.2.1.3
   ATP + CoA + Octadecanoate (n-C18:0) → AMP + Diphosphate + Stearoyl-CoA (n-C18:0CoA)  (cytosol)
   Genes: WP_082396213.1

4. Fatty acid  CoA ligase  octadecenoate
   ATP + CoA + Octadecenoate (n-C18:1) → AMP + Octadecenoyl-CoA (n-C18:1CoA) + Diphosphate  (cytosol)
   Genes: WP_054726849.1 or WP_054728824.1 or WP_054731011.1 or WP_054731331.1

5. Fatty-acid--CoA ligase (octanoate), EC 6.2.1.3
   ATP + CoA + Octanoate (n-C8:0) → AMP + Octanoyl-CoA (n-C8:0CoA) + Diphosphate  (cytosol)
   Genes: WP_054731480.1

Genes: WP_054724931.1, WP_054726849.1, WP_054728824.1, WP_054731011.1, WP_054731331.1, WP_054731480.1, WP_054731673.1, WP_082396213.1